Keratan sulfate/keratin metabolism

Organism: Xenopus tropicalis
Source: Reactome R-XTR-1638074; GO: keratan sulfate proteoglycan metabolic process (GO:0042339)

Inferred computationally, by protein orthology, from the curated human pathway; names of forms and residue numbers follow that pathway's proteins.

PMID: 12512857, 11030741, 16287098

Parent pathway: Glycosaminoglycan metabolism
Child pathways:
- Keratan sulfate degradation
- Keratan sulfate biosynthesis

Members (sub-pathways included) (33): A0A803JYD8, LOC100494334, b3gnt4, b3gnt7, b4galt1.2, b4galt2, b4galt3, b4galt4, b4galt5, b4galt6, b4gat1, chst1, chst2, chst3, chst5, chst6, fmod, galns, glb1, glb1l, glb1l2, gns, hexb, lum, ogn, omd, prelp, slc35d2, st3gal1, st3gal2, st3gal3, st3gal4, st3gal6